Organism: Gordonia amarae NBRC 15530. Proteins placed by automatic annotation (unreviewed entries).

Sub-pathway: chorismate from D-erythrose 4-phosphate and phosphoenolpyruvate
Step 1 of 7: 3-deoxy-7-phosphoheptulonate synthase (EC 2.5.1.54). Genes: GOAMR_33_01040 (G7GNU1), aroH (GOAMR_40_00600, G7GPP5)
  D-erythrose 4-phosphate + phosphoenolpyruvate + H2O = 7-phospho-2-dehydro-3-deoxy-D-arabino-heptonate + phosphate [RHEA:14717]
Step 2 of 7: 3-dehydroquinate synthase (EC 4.2.3.4). Genes: aroB (GOAMR_03_00990, G7GJ14)
  7-phospho-2-dehydro-3-deoxy-D-arabino-heptonate = 3-dehydroquinate + phosphate [RHEA:21968]
Step 3 of 7: 3-dehydroquinate dehydratase (EC 4.2.1.10). Genes: aroQ (GOAMR_20_00540, G7GLN2)
  3-dehydroquinate = 3-dehydroshikimate + H2O [RHEA:21096]
Step 5 of 7: shikimate kinase (EC 2.7.1.71). Genes: aroK (GOAMR_03_01000, G7GJ15)
  shikimate + ATP = 3-phosphoshikimate + ADP + H(+) [RHEA:13121]
Step 6 of 7: 3-phosphoshikimate 1-carboxyvinyltransferase (EC 2.5.1.19). Genes: aroA (GOAMR_45_00710, G7GQJ7)
  3-phosphoshikimate + phosphoenolpyruvate = 5-O-(1-carboxyvinyl)-3-phosphoshikimate + phosphate [RHEA:21256]
Step 7 of 7: chorismate synthase (EC 4.2.3.5). Genes: aroC (GOAMR_03_01010, G7GJ16)
  5-O-(1-carboxyvinyl)-3-phosphoshikimate = chorismate + phosphate [RHEA:21020]

Pathway: chorismate biosynthesis (metabolic intermediate biosynthesis) in Gordonia amarae NBRC 15530.
